5-phospho-alpha-D-ribose 1-diphosphate biosynthesis in Solimonas fluminis

Class: Metabolic intermediate biosynthesis. Proteins placed by automatic annotation (unreviewed entries).

Sub-pathway: 5-phospho-alpha-D-ribose 1-diphosphate from D-ribose 5-phosphate (route I)
Step 1 of 1: ribose-phosphate diphosphokinase (EC 2.7.6.1). Genes: prs (C3942_11780, A0A2S5TFH2)
  D-ribose 5-phosphate + ATP = 5-phospho-alpha-D-ribose 1-diphosphate + AMP + H(+) [RHEA:15609]
